RNA processing > mRNA sequestration > mRNA-binding regulatory factor (TZF)
Lactuca sativa, MapMan bin assignment (PLAZA 5.0)

Identifier: 16.8.2
Parent bin: RNA processing > mRNA sequestration

Genes assigned to this bin (12):
- Lsat_1_v5_gn_9_19740
- Lsat_1_v5_gn_8_11721
- Lsat_1_v5_gn_5_162440
- Lsat_1_v5_gn_9_61640
- Lsat_1_v5_gn_6_7601
- Lsat_1_v5_gn_8_134720
- Lsat_1_v5_gn_8_88620
- Lsat_1_v5_gn_9_27341
- Lsat_1_v5_gn_2_97741
- Lsat_1_v5_gn_2_124621
- Lsat_1_v5_gn_3_38741
- Lsat_1_v5_gn_1_106881
